EIF5A hypusination in Wickerhamiella sorbophila

Class: Protein modification. Proteins placed by automatic annotation (unreviewed entries).

Member: deoxyhypusine monooxygenase (EC 1.14.99.29). Genes: LIA1 (B9G98_00918, A0A2T0FE69)
  [eIF5A protein]-deoxyhypusine + AH2 + O2 = [eIF5A protein]-hypusine + A + H2O [RHEA:14101]
